# Phagosome - Cicer arietinum (chickpea)
KEGG pathway cam04145
Organism: Cicer arietinum (chickpea) (Eukaryotes > Plants > Eudicots > Pea family)
Projected from a reference pathway through KEGG orthologs, so not all of it need apply to this organism.
Class: Cellular Processes > Transport and catabolism

Phagocytosis is the process of taking in relatively large particles by a cell, and is a central mechanism in the tissue remodeling, inflammation, and defense against infectious agents. A phagosome is formed when the specific receptors on the phagocyte surface recognize ligands on the particle surface. After formation, nascent phagosomes progressively acquire digestive characteristics. This maturation of phagosomes involves regulated interaction with the other membrane organelles, including recycling endosomes, late endosomes and lysosomes. The fusion of phagosomes and lysosomes releases toxic products that kill most bacteria and degrade them into fragments. However, some bacteria have strategies to escape the bactericidal mechanisms associated with phagocytosis and survive within host phagocytes.

[Interactions and regulation (reference wiring, genes placed by orthology)]
* Key: -> activation, -| inhibition, => induced expression, =| repressed expression, --- binding, -+- dissociation, ..> indirect effect, -/- lost interaction, ... state change.
* 101489102 [RAB5A]/101494819 [RAB5A]/101504907 [RAB5A] --- 101495936 [PIK3C3]

[Genes]
* 101502723: syntaxin-81 [K08492]
* 101501053: 25.3 kDa vesicle transport protein SEC22-1 [K08517]
* 101506146: 25.3 kDa vesicle transport protein SEC22-1-like [K08517]
* 101506688: 25.3 kDa vesicle transport protein SEC22-1 [K08517]
* 101489102: ras-related protein RHN1 isoform X2 [K07887, K07889]
* 101494819: ras-related protein RHN1-like [K07887]
* 101504907: ras-related protein RABF1 [K07887]
* 101495936: phosphatidylinositol 3-kinase, root isoform isoform X1 [K00914; EC 2.7.1.137]
* 101513091: V-type proton ATPase catalytic subunit [K02145; EC 7.1.2.2]
* 101499139: V-type proton ATPase subunit [K02147]
* 101502961: V-type proton ATPase subunit [K02147]
* 101507574: V-type proton ATPase subunit [K02148]

[Compounds on the reference map, across all species]
1-Phosphatidyl-1D-myo-inositol 3-phosphate

[Related pathways]
* Endocytosis
